A KEGG organism pathway
Organism: Erwinia tasmaniensis (Prokaryotes > Bacteria > Enterobacteria > Erwinia)
The steps and any description are KEGG's general ones. This genome's genes are matched to them by orthology.

[Reactions]
  Propenoyl-CoA <=> 3-Hydroxypropionyl-CoA. 3-Hydroxypropionyl-CoA <=> Propenoyl-CoA + H2O (R03045, EC 4.2.1.17). Catalysed by 3-hydroxyacyl-CoA dehydrogenase / enoyl-CoA hydratase / 3-hydroxybutyryl-CoA epimerase: fadJ (ETA_11500); 3-hydroxyacyl-CoA dehydrogenase / enoyl-CoA hydratase / 3-hydroxybutyryl-CoA epimerase / enoyl-CoA isomerase: fadB (ETA_02460).
  3-Oxopropanoate => Acetyl-CoA. 3-Oxopropanoate + CoA + NAD+ <=> Acetyl-CoA + CO2 + NADH + H+ (R00705, EC 1.2.1.18, 1.2.1.27). Catalysed by malonate-semialdehyde dehydrogenase (acetylating) / methylmalonate-semialdehyde dehydrogenase: ETA_32930.
  3-Oxopropanoate => Acetyl-CoA. 3-Oxopropanoate + CoA + NADP+ <=> Acetyl-CoA + CO2 + NADPH + H+ (R00706, EC 1.2.1.18). Catalysed by malonate-semialdehyde dehydrogenase (acetylating) / methylmalonate-semialdehyde dehydrogenase: ETA_32930.
  beta-Alanine <=> 3-Oxopropanoate. beta-Alanine + 2-Oxoglutarate <=> 3-Oxopropanoate + L-Glutamate (R00908, EC 2.6.1.19). Catalysed by 4-aminobutyrate aminotransferase: goaG (ETA_11900).
  beta-Alanine => Pantothenate. ATP + (R)-Pantoate + beta-Alanine <=> AMP + Diphosphate + Pantothenate (R02473, EC 6.3.2.1). Catalysed by pantoate--beta-alanine ligase: panC (ETA_08560).
  L-Aspartate => beta-Alanine. L-Aspartate <=> beta-Alanine + CO2 (R00489, EC 4.1.1.11). Catalysed by aspartate 1-decarboxylase: panD (ETA_08550).
  3-Ureidopropionate <=> beta-Alanine. 3-Ureidopropionate + H2O <=> beta-Alanine + CO2 + Ammonia (R00905, EC 3.5.1.6). Catalysed by beta-ureidopropionase / N-carbamoyl-L-amino-acid hydrolase: amaB (ETA_27480).

This pathway is beta-Alanine metabolism - Erwinia tasmaniensis.
KEGG pathway eta00410
Class: Metabolism > Metabolism of other amino acids
